Organism: Helianthus annuus
Source: MapMan bin assignment (PLAZA 5.0)

Genes assigned to this bin (1):
- HanXRQChr16g0505051

MapMan bin: Photosynthesis > photophosphorylation > linear electron flow > ferredoxin-NADP reductase (FNR) activity > FNR membrane-tethering > FNR-interacting protein (TIC62)
Identifier: 1.1.5.2.2.2
Parent bin: Photosynthesis > photophosphorylation > linear electron flow > ferredoxin-NADP reductase (FNR) activity > FNR membrane-tethering
